AGORA2 Bacteroides uniformis ERR2230141: Exchange/demand reaction
Organism: Bacteroides uniformis ERR2230141
144 reactions and 106 genes.

1. Demand for ATP, Cytosolic (DM_atp_c_)
   ATP + H2O => ADP + H+ + phosphate  (cytosol)

2. DNA replication (dreplication)
   => DNA replication  (cytosol)
   Genes: ERR2230141.contigs.RAST.CDS.3783 and ERR2230141.contigs.RAST.CDS.1780 and ERR2230141.contigs.RAST.CDS.3301 and ERR2230141.contigs.RAST.CDS.2045 and ERR2230141.contigs.RAST.CDS.2293 and ERR2230141.contigs.RAST.CDS.3517 and ERR2230141.contigs.RAST.CDS.3575 and ERR2230141.contigs.RAST.CDS.1367 and ERR2230141.contigs.RAST.CDS.1346 and unknown gene and ERR2230141.contigs.RAST.CDS.3420 and ERR2230141.contigs.RAST.CDS.2288 and (ERR2230141.contigs.RAST.CDS.1758 or ERR2230141.contigs.RAST.CDS.3843 or ERR2230141.contigs.RAST.CDS.4128 or ERR2230141.contigs.RAST.CDS.4079 or ERR2230141.contigs.RAST.CDS.786 or ERR2230141.contigs.RAST.CDS.3951 or ERR2230141.contigs.RAST.CDS.3233 or ERR2230141.contigs.RAST.CDS.1361) and unknown genes and (ERR2230141.contigs.RAST.CDS.2521 or ERR2230141.contigs.RAST.CDS.1943 or ERR2230141.contigs.RAST.CDS.2523) and unknown genes and ERR2230141.contigs.RAST.CDS.1094 and (ERR2230141.contigs.RAST.CDS.2636 or ERR2230141.contigs.RAST.CDS.288) and ERR2230141.contigs.RAST.CDS.2282

3. Protein biosynthesis (pbiosynthesis)
   => Protein biosynthesis  (cytosol)
   Genes: ERR2230141.contigs.RAST.CDS.348 and ERR2230141.contigs.RAST.CDS.354 and ERR2230141.contigs.RAST.CDS.320 and ERR2230141.contigs.RAST.CDS.325 and unknown gene and ERR2230141.contigs.RAST.CDS.321 and ERR2230141.contigs.RAST.CDS.3381 and ERR2230141.contigs.RAST.CDS.1330 and ERR2230141.contigs.RAST.CDS.352 and ERR2230141.contigs.RAST.CDS.319 and ERR2230141.contigs.RAST.CDS.721 and unknown gene and ERR2230141.contigs.RAST.CDS.2811 and ERR2230141.contigs.RAST.CDS.347 and ERR2230141.contigs.RAST.CDS.340 and ERR2230141.contigs.RAST.CDS.179 and ERR2230141.contigs.RAST.CDS.1392 and unknown gene and ERR2230141.contigs.RAST.CDS.336 and ERR2230141.contigs.RAST.CDS.355 and ERR2230141.contigs.RAST.CDS.3660 and ERR2230141.contigs.RAST.CDS.1331 and ERR2230141.contigs.RAST.CDS.709 and ERR2230141.contigs.RAST.CDS.345 and ERR2230141.contigs.RAST.CDS.342 and ERR2230141.contigs.RAST.CDS.180 and ERR2230141.contigs.RAST.CDS.719 and ERR2230141.contigs.RAST.CDS.338 and ERR2230141.contigs.RAST.CDS.592 and ERR2230141.contigs.RAST.CDS.3352 and ERR2230141.contigs.RAST.CDS.3184 and ERR2230141.contigs.RAST.CDS.329 and ERR2230141.contigs.RAST.CDS.717 and ERR2230141.contigs.RAST.CDS.343 and ERR2230141.contigs.RAST.CDS.328 and ERR2230141.contigs.RAST.CDS.3518 and ERR2230141.contigs.RAST.CDS.2198 and ERR2230141.contigs.RAST.CDS.1563 and ERR2230141.contigs.RAST.CDS.308 and unknown gene and ERR2230141.contigs.RAST.CDS.447 and ERR2230141.contigs.RAST.CDS.346 and ERR2230141.contigs.RAST.CDS.1329 and ERR2230141.contigs.RAST.CDS.3185 and ERR2230141.contigs.RAST.CDS.2311 and unknown gene and ERR2230141.contigs.RAST.CDS.2310 and ERR2230141.contigs.RAST.CDS.330 and ERR2230141.contigs.RAST.CDS.1285 and ERR2230141.contigs.RAST.CDS.331 and ERR2230141.contigs.RAST.CDS.1143 and ERR2230141.contigs.RAST.CDS.326 and ERR2230141.contigs.RAST.CDS.182 and ERR2230141.contigs.RAST.CDS.333 and ERR2230141.contigs.RAST.CDS.344 and ERR2230141.contigs.RAST.CDS.3186 and ERR2230141.contigs.RAST.CDS.332 and ERR2230141.contigs.RAST.CDS.4232 and ERR2230141.contigs.RAST.CDS.2662 and ERR2230141.contigs.RAST.CDS.335 and ERR2230141.contigs.RAST.CDS.1702 and ERR2230141.contigs.RAST.CDS.353 and ERR2230141.contigs.RAST.CDS.2262 and ERR2230141.contigs.RAST.CDS.688 and ERR2230141.contigs.RAST.CDS.337 and ERR2230141.contigs.RAST.CDS.3723 and ERR2230141.contigs.RAST.CDS.3241 and ERR2230141.contigs.RAST.CDS.499 and unknown gene and ERR2230141.contigs.RAST.CDS.341 and ERR2230141.contigs.RAST.CDS.3996 and ERR2230141.contigs.RAST.CDS.312 and ERR2230141.contigs.RAST.CDS.339 and ERR2230141.contigs.RAST.CDS.720 and ERR2230141.contigs.RAST.CDS.334 and ERR2230141.contigs.RAST.CDS.357 and ERR2230141.contigs.RAST.CDS.3418

4. RNA transcription (rtranscription)
   => RNA transcription  (cytosol)
   Genes: ERR2230141.contigs.RAST.CDS.3238 and ERR2230141.contigs.RAST.CDS.2745 and ERR2230141.contigs.RAST.CDS.4167 and unknown genes and ERR2230141.contigs.RAST.CDS.322 and ERR2230141.contigs.RAST.CDS.323 and ERR2230141.contigs.RAST.CDS.1841 and unknown gene and ERR2230141.contigs.RAST.CDS.2287 and ERR2230141.contigs.RAST.CDS.2806 and unknown gene and ERR2230141.contigs.RAST.CDS.356

Boundary reactions, cytosol, leaves the system: 4-Hydroxy-benzyl alcohol; 5-deoxyribose.

Boundary reactions, cytosol, both ways: 4,5-dihydroxy-2,3-pentanedione; Produced biomass.

Boundary reactions, extracellular space, both ways: 1,2-Diacyl-sn-glycerol (dioctadecanoyl, n-C18:0); meso-2,6-Diaminoheptanedioate; 4-Aminobutanoate; Tyr-194 of apo-glycogenin protein (primer for glycogen synthesis); Acetate; N-acetyl-D-galactosamine; N-acetyl-D-glucosamine; Adenosine; Adenosylcobalamin; L-alanyl-L-aspartate; L-alanyl-L-glutamine; L-alanyl-L-glutamate; L-alanylglycine; L-alanyl-L-histidine; L-alanyl-L-leucine; L-alanyl-L-threonine; Amylopectin, 900 repeat units; L-arabinose; Larch arabinogalactan; Arabinotriose; L-arginine; Arsenobetaine; calcium(2+); Cob(I)alamin; Cob(II)alamin; Cadmium; cellobiose; L-cysteinylglycine; Chloride; Carbon dioxide; Co2+; chromate; Cu2+; Cytidine; 2-deoxyadenosine; Deoxycytidine; Dextran 40, 1,6-alpha-D-Glucan; Deoxyguanosine; Deoxyinosine; Deoxyuridine; Fe2+; Fe3+; Formate; D-Fructose; L-fucose; Fumarate; D-Galactose; Carob galactomannan; galactitol; D-Galacturonate; D-Glucosamine; glycolaldehyde; D-glucose; Konjac glucomannan; D-glucuronate; Glycyl-L-asparagine; Glycyl-L-aspartate; glycine betaine; Gly-Cys; Glycyl-L-glutamine; Glycyl-L-glutamate; glycogen, structure 2 (glycogenin-1,6-{7[1,4-Glc], 4[1,4-Glc]}); glycogen, structure 4 (glycogenin-1,6-{2[1,4-Glc], [1,4-Glc]}); glycogen, structure 5 (glycogenin-2[1,4-Glc]); Glycylleucine; Glycyl-L-methionine; Glycylphenylalanine; Glycylproline; Glycyl-L-tyrosine; Guanosine; proton; Hydrogen; Water; Hg2+; L-isoleucine; Indole; Inosine; Chicory inulin; Isobutyrate, 2-Methylpropanoate; Isocaproate; Isovalerate, 3-Methylbutanoate; potassium; Kestose (2 fru, 1 glc inulin-type fructo-oligosaccharide); Kestopentaose (4 fru, 1 glc inulin-type fructo-oligosaccharide); Kestotetraose (3 fru, 1 glc inulin-type fructo-oligosaccharide); D-lactate; Lactose; L-leucine; Lichenin from Icelandic moss; Laminaribiose; laminarin (n=30 repeat units, beta -1,3 glc); L-lysine; Maltose; maltotriose; D-Mannose; mannotriose (beta-1,4); Melibiose; methanol; L-methionyl-L-alanine; magnesium; Mn2+; Menaquinone 7; Sodium; Ammonium; O2; phenylacetate; Lead; Pectic galactan (potato), gal: arab-L: rmn: galur = 78: 9: 4: 9 (www.megazyme.com). Assumed to consist of 100 sugars per macromo... <Preview truncated at 128 characters>; L-phenylalanine; Protoheme; hydrogenphosphate; Propionate; Diphosphate; D-Psicose; Putrescine; pullulan (n=1200 repeat units, alpha-1,4 and alph-1,6 bounds); Raffinose; D-ribose; L-Rhamnose; L-serine; Siroheme; sulfate; Spermidine; Succinate; Sucrose; L-threonine; Thymidine; L-tryptophan; tetradecanoate (n-C14:0); L-tyrosine; Uridine; L-valine; aldehydo-D-xylose; Oat spelt xylan; Xyloglucan; Zinc.